Organism: Raphanus sativus
Source: PlantRegMap (part 2 of 2)
Method: promoter motif matches that lie in conserved elements or pass the FunTFBS conservation filter

Targets with a motif in a conserved element, continued:
Rsa1.0_00031.1_g00036.1, Rsa1.0_00032.1_g00006.1, Rsa1.0_00033.1_g00004.1, Rsa1.0_00036.1_g00022.1, Rsa1.0_00037.1_g00009.1, Rsa1.0_00037.1_g00021.1, Rsa1.0_00037.1_g00046.1, Rsa1.0_00038.1_g00022.1, Rsa1.0_00038.1_g00033.1, Rsa1.0_00038.1_g00034.1, Rsa1.0_00040.1_g00016.1, Rsa1.0_00040.1_g00025.1, Rsa1.0_00040.1_g00049.1, Rsa1.0_00040.1_g00051.1, Rsa1.0_00040.1_g00056.1, Rsa1.0_00044.1_g00056.1, Rsa1.0_00048.1_g00011.1, Rsa1.0_00048.1_g00012.1, Rsa1.0_00048.1_g00018.1, Rsa1.0_00048.1_g00045.1, Rsa1.0_00049.1_g00023.1, Rsa1.0_00050.1_g00017.1, Rsa1.0_00051.1_g00034.1, Rsa1.0_00052.1_g00013.1, Rsa1.0_00052.1_g00025.1,
Rsa1.0_00055.1_g00037.1, Rsa1.0_00055.1_g00082.1, Rsa1.0_00056.1_g00022.1, Rsa1.0_00056.1_g00023.1, Rsa1.0_00060.1_g00009.1, Rsa1.0_00061.1_g00012.1, Rsa1.0_00062.1_g00036.1, Rsa1.0_00064.1_g00050.1, Rsa1.0_00064.1_g00051.1, Rsa1.0_00065.1_g00009.1, Rsa1.0_00065.1_g00010.1, Rsa1.0_00065.1_g00050.1, Rsa1.0_00066.1_g00003.1, Rsa1.0_00069.1_g00046.1, Rsa1.0_00071.1_g00016.1, Rsa1.0_00071.1_g00017.1, Rsa1.0_00078.1_g00034.1, Rsa1.0_00078.1_g00035.1, Rsa1.0_00082.1_g00001.1, Rsa1.0_00083.1_g00014.1, Rsa1.0_00084.1_g00020.1, Rsa1.0_00085.1_g00030.1, Rsa1.0_00086.1_g00001.1, Rsa1.0_00086.1_g00022.1, Rsa1.0_00087.1_g00090.1,
Rsa1.0_00087.1_g00104.1, Rsa1.0_00088.1_g00003.1, Rsa1.0_00088.1_g00004.1, Rsa1.0_00090.1_g00008.1, Rsa1.0_00090.1_g00018.1, Rsa1.0_00090.1_g00033.1, Rsa1.0_00092.1_g00003.1, Rsa1.0_00093.1_g00008.1, Rsa1.0_00094.1_g00024.1, Rsa1.0_00095.1_g00006.1, Rsa1.0_00098.1_g00015.1, Rsa1.0_00098.1_g00029.1, Rsa1.0_00098.1_g00034.1, Rsa1.0_00099.1_g00009.1, Rsa1.0_00101.1_g00058.1, Rsa1.0_00105.1_g00006.1, Rsa1.0_00105.1_g00015.1, Rsa1.0_00109.1_g00009.1, Rsa1.0_00111.1_g00015.1, Rsa1.0_00112.1_g00017.1, Rsa1.0_00112.1_g00028.1, Rsa1.0_00112.1_g00029.1, Rsa1.0_00114.1_g00028.1, Rsa1.0_00116.1_g00024.1, Rsa1.0_00120.1_g00022.1,
Rsa1.0_00121.1_g00007.1, Rsa1.0_00121.1_g00015.1, Rsa1.0_00122.1_g00029.1, Rsa1.0_00123.1_g00024.1, Rsa1.0_00124.1_g00004.1, Rsa1.0_00124.1_g00033.1, Rsa1.0_00128.1_g00004.1, Rsa1.0_00131.1_g00021.1, Rsa1.0_00131.1_g00051.1, Rsa1.0_00133.1_g00002.1, Rsa1.0_00134.1_g00011.1, Rsa1.0_00134.1_g00022.1, Rsa1.0_00134.1_g00038.1, Rsa1.0_00139.1_g00043.1, Rsa1.0_00140.1_g00004.1, Rsa1.0_00143.1_g00006.1, Rsa1.0_00144.1_g00010.1, Rsa1.0_00144.1_g00016.1, Rsa1.0_00144.1_g00017.1, Rsa1.0_00145.1_g00011.1, Rsa1.0_00146.1_g00003.1, Rsa1.0_00146.1_g00004.1, Rsa1.0_00148.1_g00006.1, Rsa1.0_00150.1_g00012.1, Rsa1.0_00151.1_g00011.1,
Rsa1.0_00152.1_g00043.1, Rsa1.0_00153.1_g00004.1, Rsa1.0_00153.1_g00005.1, Rsa1.0_00153.1_g00009.1, Rsa1.0_00158.1_g00013.1, Rsa1.0_00163.1_g00002.1, Rsa1.0_00163.1_g00018.1, Rsa1.0_00163.1_g00019.1, Rsa1.0_00165.1_g00007.1, Rsa1.0_00168.1_g00029.1, Rsa1.0_00170.1_g00005.1, Rsa1.0_00170.1_g00006.1, Rsa1.0_00178.1_g00020.1, Rsa1.0_00189.1_g00004.1, Rsa1.0_00190.1_g00016.1, Rsa1.0_00191.1_g00007.1, Rsa1.0_00195.1_g00031.1, Rsa1.0_00197.1_g00011.1, Rsa1.0_00198.1_g00010.1, Rsa1.0_00199.1_g00014.1, Rsa1.0_00199.1_g00033.1, Rsa1.0_00200.1_g00004.1, Rsa1.0_00205.1_g00039.1, Rsa1.0_00211.1_g00022.1, Rsa1.0_00212.1_g00012.1,
Rsa1.0_00214.1_g00005.1, Rsa1.0_00215.1_g00029.1, Rsa1.0_00218.1_g00021.1, Rsa1.0_00218.1_g00035.1, Rsa1.0_00223.1_g00008.1, Rsa1.0_00223.1_g00023.1, Rsa1.0_00224.1_g00002.1, Rsa1.0_00224.1_g00012.1, Rsa1.0_00224.1_g00034.1, Rsa1.0_00224.1_g00042.1, Rsa1.0_00228.1_g00022.1, Rsa1.0_00230.1_g00016.1, Rsa1.0_00230.1_g00017.1, Rsa1.0_00231.1_g00008.1, Rsa1.0_00233.1_g00008.1, Rsa1.0_00237.1_g00017.1, Rsa1.0_00237.1_g00018.1, Rsa1.0_00237.1_g00024.1, Rsa1.0_00239.1_g00005.1, Rsa1.0_00241.1_g00009.1, Rsa1.0_00243.1_g00003.1, Rsa1.0_00247.1_g00006.1, Rsa1.0_00247.1_g00007.1, Rsa1.0_00251.1_g00020.1, Rsa1.0_00251.1_g00027.1,
Rsa1.0_00253.1_g00001.1, Rsa1.0_00253.1_g00032.1, Rsa1.0_00255.1_g00002.1, Rsa1.0_00265.1_g00003.1, Rsa1.0_00265.1_g00009.1, Rsa1.0_00265.1_g00014.1, Rsa1.0_00265.1_g00027.1, Rsa1.0_00269.1_g00035.1, Rsa1.0_00270.1_g00009.1, Rsa1.0_00273.1_g00045.1, Rsa1.0_00274.1_g00014.1, Rsa1.0_00275.1_g00008.1, Rsa1.0_00275.1_g00015.1, Rsa1.0_00275.1_g00016.1, Rsa1.0_00275.1_g00019.1, Rsa1.0_00277.1_g00008.1, Rsa1.0_00279.1_g00019.1, Rsa1.0_00282.1_g00007.1, Rsa1.0_00283.1_g00010.1, Rsa1.0_00284.1_g00012.1, Rsa1.0_00293.1_g00001.1, Rsa1.0_00293.1_g00004.1, Rsa1.0_00294.1_g00008.1, Rsa1.0_00296.1_g00003.1, Rsa1.0_00296.1_g00004.1,
Rsa1.0_00296.1_g00013.1, Rsa1.0_00297.1_g00012.1, Rsa1.0_00298.1_g00003.1, Rsa1.0_00298.1_g00004.1, Rsa1.0_00300.1_g00005.1, Rsa1.0_00300.1_g00019.1, Rsa1.0_00301.1_g00022.1, Rsa1.0_00301.1_g00053.1, Rsa1.0_00303.1_g00022.1, Rsa1.0_00306.1_g00012.1, Rsa1.0_00307.1_g00008.1, Rsa1.0_00312.1_g00002.1, Rsa1.0_00312.1_g00003.1, Rsa1.0_00314.1_g00013.1, Rsa1.0_00321.1_g00012.1, Rsa1.0_00323.1_g00016.1, Rsa1.0_00327.1_g00021.1, Rsa1.0_00327.1_g00022.1, Rsa1.0_00328.1_g00016.1, Rsa1.0_00329.1_g00015.1, Rsa1.0_00330.1_g00011.1, Rsa1.0_00332.1_g00014.1, Rsa1.0_00335.1_g00021.1, Rsa1.0_00336.1_g00006.1, Rsa1.0_00339.1_g00006.1,
Rsa1.0_00339.1_g00007.1, Rsa1.0_00350.1_g00005.1, Rsa1.0_00355.1_g00012.1, Rsa1.0_00358.1_g00018.1, Rsa1.0_00359.1_g00007.1, Rsa1.0_00366.1_g00002.1, Rsa1.0_00370.1_g00011.1, Rsa1.0_00371.1_g00003.1, Rsa1.0_00376.1_g00014.1, Rsa1.0_00377.1_g00004.1, Rsa1.0_00377.1_g00010.1, Rsa1.0_00380.1_g00015.1, Rsa1.0_00380.1_g00019.1, Rsa1.0_00383.1_g00012.1, Rsa1.0_00383.1_g00013.1, Rsa1.0_00384.1_g00003.1, Rsa1.0_00384.1_g00012.1, Rsa1.0_00387.1_g00031.1, Rsa1.0_00397.1_g00008.1, Rsa1.0_00399.1_g00009.1, Rsa1.0_00402.1_g00023.1, Rsa1.0_00407.1_g00003.1, Rsa1.0_00409.1_g00009.1, Rsa1.0_00418.1_g00001.1, Rsa1.0_00429.1_g00008.1,
Rsa1.0_00431.1_g00006.1, Rsa1.0_00439.1_g00007.1, Rsa1.0_00439.1_g00016.1, Rsa1.0_00441.1_g00015.1, Rsa1.0_00446.1_g00011.1, Rsa1.0_00457.1_g00008.1, Rsa1.0_00457.1_g00036.1, Rsa1.0_00457.1_g00037.1, Rsa1.0_00460.1_g00022.1, Rsa1.0_00476.1_g00003.1, Rsa1.0_00476.1_g00005.1, Rsa1.0_00477.1_g00012.1, Rsa1.0_00477.1_g00015.1, Rsa1.0_00482.1_g00014.1, Rsa1.0_00486.1_g00006.1, Rsa1.0_00500.1_g00001.1, Rsa1.0_00501.1_g00005.1, Rsa1.0_00501.1_g00006.1, Rsa1.0_00507.1_g00004.1, Rsa1.0_00512.1_g00015.1, Rsa1.0_00516.1_g00005.1, Rsa1.0_00519.1_g00006.1, Rsa1.0_00523.1_g00018.1, Rsa1.0_00527.1_g00007.1, Rsa1.0_00528.1_g00014.1,
Rsa1.0_00531.1_g00001.1, Rsa1.0_00533.1_g00019.1, Rsa1.0_00542.1_g00008.1, Rsa1.0_00553.1_g00001.1, Rsa1.0_00562.1_g00010.1, Rsa1.0_00562.1_g00011.1, Rsa1.0_00568.1_g00015.1, Rsa1.0_00575.1_g00006.1, Rsa1.0_00576.1_g00001.1, Rsa1.0_00577.1_g00024.1, Rsa1.0_00581.1_g00003.1, Rsa1.0_00585.1_g00013.1, Rsa1.0_00596.1_g00018.1, Rsa1.0_00602.1_g00012.1, Rsa1.0_00618.1_g00015.1, Rsa1.0_00623.1_g00003.1, Rsa1.0_00627.1_g00005.1, Rsa1.0_00629.1_g00003.1, Rsa1.0_00632.1_g00007.1, Rsa1.0_00635.1_g00020.1, Rsa1.0_00637.1_g00006.1, Rsa1.0_00637.1_g00007.1, Rsa1.0_00638.1_g00009.1, Rsa1.0_00639.1_g00007.1, Rsa1.0_00642.1_g00008.1,
Rsa1.0_00642.1_g00017.1, Rsa1.0_00642.1_g00018.1, Rsa1.0_00645.1_g00013.1, Rsa1.0_00645.1_g00014.1, Rsa1.0_00646.1_g00004.1, Rsa1.0_00646.1_g00005.1, Rsa1.0_00655.1_g00014.1, Rsa1.0_00658.1_g00003.1, Rsa1.0_00659.1_g00011.1, Rsa1.0_00659.1_g00012.1, Rsa1.0_00660.1_g00004.1, Rsa1.0_00660.1_g00005.1, Rsa1.0_00668.1_g00007.1, Rsa1.0_00670.1_g00003.1, Rsa1.0_00670.1_g00006.1, Rsa1.0_00670.1_g00007.1, Rsa1.0_00670.1_g00008.1, Rsa1.0_00679.1_g00016.1, Rsa1.0_00684.1_g00002.1, Rsa1.0_00688.1_g00009.1, Rsa1.0_00694.1_g00003.1, Rsa1.0_00697.1_g00006.1, Rsa1.0_00699.1_g00003.1, Rsa1.0_00705.1_g00003.1, Rsa1.0_00705.1_g00004.1,
Rsa1.0_00707.1_g00024.1, Rsa1.0_00708.1_g00007.1, Rsa1.0_00708.1_g00008.1, Rsa1.0_00708.1_g00010.1, Rsa1.0_00714.1_g00006.1, Rsa1.0_00714.1_g00007.1, Rsa1.0_00720.1_g00017.1, Rsa1.0_00721.1_g00002.1, Rsa1.0_00722.1_g00017.1, Rsa1.0_00722.1_g00018.1, Rsa1.0_00724.1_g00003.1, Rsa1.0_00725.1_g00007.1, Rsa1.0_00729.1_g00001.1, Rsa1.0_00730.1_g00003.1, Rsa1.0_00734.1_g00001.1, Rsa1.0_00737.1_g00011.1, Rsa1.0_00741.1_g00011.1, Rsa1.0_00744.1_g00015.1, Rsa1.0_00749.1_g00004.1, Rsa1.0_00752.1_g00013.1, Rsa1.0_00756.1_g00005.1, Rsa1.0_00756.1_g00007.1, Rsa1.0_00758.1_g00011.1, Rsa1.0_00758.1_g00012.1, Rsa1.0_00760.1_g00002.1,
Rsa1.0_00765.1_g00004.1, Rsa1.0_00769.1_g00001.1, Rsa1.0_00769.1_g00002.1, Rsa1.0_00779.1_g00007.1, Rsa1.0_00779.1_g00008.1, Rsa1.0_00779.1_g00018.1, Rsa1.0_00792.1_g00009.1, Rsa1.0_00800.1_g00019.1, Rsa1.0_00804.1_g00002.1, Rsa1.0_00807.1_g00004.1, Rsa1.0_00808.1_g00007.1, Rsa1.0_00809.1_g00003.1, Rsa1.0_00810.1_g00011.1, Rsa1.0_00816.1_g00036.1, Rsa1.0_00817.1_g00008.1, Rsa1.0_00826.1_g00008.1, Rsa1.0_00829.1_g00011.1, Rsa1.0_00829.1_g00021.1, Rsa1.0_00835.1_g00008.1, Rsa1.0_00835.1_g00012.1, Rsa1.0_00839.1_g00011.1, Rsa1.0_00842.1_g00006.1, Rsa1.0_00867.1_g00011.1, Rsa1.0_00873.1_g00004.1, Rsa1.0_00876.1_g00003.1,
Rsa1.0_00877.1_g00003.1, Rsa1.0_00877.1_g00004.1, Rsa1.0_00882.1_g00008.1, Rsa1.0_00888.1_g00005.1, Rsa1.0_00893.1_g00002.1, Rsa1.0_00894.1_g00014.1, Rsa1.0_00911.1_g00012.1, Rsa1.0_00912.1_g00002.1, Rsa1.0_00915.1_g00009.1, Rsa1.0_00916.1_g00006.1, Rsa1.0_00925.1_g00005.1, Rsa1.0_00927.1_g00010.1, Rsa1.0_00928.1_g00004.1, Rsa1.0_00938.1_g00013.1, Rsa1.0_00944.1_g00006.1, Rsa1.0_00951.1_g00014.1, Rsa1.0_00961.1_g00010.1, Rsa1.0_00973.1_g00006.1, Rsa1.0_00980.1_g00013.1, Rsa1.0_00981.1_g00006.1, Rsa1.0_00985.1_g00009.1, Rsa1.0_00985.1_g00010.1, Rsa1.0_00990.1_g00002.1, Rsa1.0_00990.1_g00003.1, Rsa1.0_00991.1_g00013.1,
Rsa1.0_00999.1_g00001.1, Rsa1.0_00999.1_g00002.1, Rsa1.0_01000.1_g00003.1, Rsa1.0_01004.1_g00016.1, Rsa1.0_01026.1_g00017.1, Rsa1.0_01027.1_g00004.1, Rsa1.0_01042.1_g00008.1, Rsa1.0_01054.1_g00004.1, Rsa1.0_01071.1_g00006.1, Rsa1.0_01077.1_g00019.1, Rsa1.0_01080.1_g00006.1, Rsa1.0_01082.1_g00010.1, Rsa1.0_01082.1_g00011.1, Rsa1.0_01088.1_g00001.1, Rsa1.0_01099.1_g00003.1, Rsa1.0_01101.1_g00008.1, Rsa1.0_01101.1_g00009.1, Rsa1.0_01112.1_g00002.1, Rsa1.0_01112.1_g00011.1, Rsa1.0_01119.1_g00011.1, Rsa1.0_01124.1_g00008.1, Rsa1.0_01146.1_g00009.1, Rsa1.0_01149.1_g00001.1, Rsa1.0_01170.1_g00003.1, Rsa1.0_01171.1_g00008.1,
Rsa1.0_01175.1_g00010.1, Rsa1.0_01182.1_g00003.1, Rsa1.0_01182.1_g00016.1, Rsa1.0_01183.1_g00005.1, Rsa1.0_01183.1_g00006.1, Rsa1.0_01183.1_g00007.1, Rsa1.0_01199.1_g00006.1, Rsa1.0_01203.1_g00002.1, Rsa1.0_01228.1_g00002.1, Rsa1.0_01236.1_g00004.1, Rsa1.0_01240.1_g00007.1, Rsa1.0_01244.1_g00003.1, Rsa1.0_01245.1_g00007.1, Rsa1.0_01252.1_g00009.1, Rsa1.0_01273.1_g00004.1, Rsa1.0_01281.1_g00010.1, Rsa1.0_01283.1_g00006.1, Rsa1.0_01285.1_g00004.1, Rsa1.0_01285.1_g00005.1, Rsa1.0_01285.1_g00018.1, Rsa1.0_01290.1_g00005.1, Rsa1.0_01295.1_g00010.1, Rsa1.0_01295.1_g00011.1, Rsa1.0_01309.1_g00001.1, Rsa1.0_01315.1_g00007.1,
Rsa1.0_01327.1_g00011.1, Rsa1.0_01327.1_g00012.1, Rsa1.0_01348.1_g00004.1, Rsa1.0_01357.1_g00003.1, Rsa1.0_01360.1_g00010.1, Rsa1.0_01368.1_g00002.1, Rsa1.0_01372.1_g00006.1, Rsa1.0_01377.1_g00002.1, Rsa1.0_01380.1_g00007.1, Rsa1.0_01406.1_g00002.1, Rsa1.0_01409.1_g00005.1, Rsa1.0_01413.1_g00010.1, Rsa1.0_01413.1_g00011.1, Rsa1.0_01414.1_g00005.1, Rsa1.0_01414.1_g00009.1, Rsa1.0_01424.1_g00008.1, Rsa1.0_01424.1_g00009.1, Rsa1.0_01427.1_g00001.1, Rsa1.0_01434.1_g00002.1, Rsa1.0_01440.1_g00005.1, Rsa1.0_01444.1_g00007.1, Rsa1.0_01448.1_g00005.1, Rsa1.0_01454.1_g00004.1, Rsa1.0_01457.1_g00003.1, Rsa1.0_01467.1_g00003.1,
Rsa1.0_01469.1_g00007.1, Rsa1.0_01476.1_g00011.1, Rsa1.0_01476.1_g00012.1, Rsa1.0_01493.1_g00008.1, Rsa1.0_01517.1_g00003.1, Rsa1.0_01537.1_g00002.1, Rsa1.0_01537.1_g00004.1, Rsa1.0_01543.1_g00002.1, Rsa1.0_01544.1_g00003.1, Rsa1.0_01559.1_g00008.1, Rsa1.0_01560.1_g00009.1, Rsa1.0_01569.1_g00005.1, Rsa1.0_01581.1_g00002.1, Rsa1.0_01587.1_g00005.1, Rsa1.0_01587.1_g00006.1, Rsa1.0_01593.1_g00001.1, Rsa1.0_01598.1_g00007.1, Rsa1.0_01598.1_g00008.1, Rsa1.0_01599.1_g00003.1, Rsa1.0_01625.1_g00008.1, Rsa1.0_01634.1_g00002.1, Rsa1.0_01634.1_g00005.1, Rsa1.0_01637.1_g00002.1, Rsa1.0_01639.1_g00007.1, Rsa1.0_01648.1_g00009.1,
Rsa1.0_01666.1_g00004.1, Rsa1.0_01695.1_g00001.1, Rsa1.0_01696.1_g00019.1, Rsa1.0_01709.1_g00001.1, Rsa1.0_01712.1_g00002.1, Rsa1.0_01712.1_g00004.1, Rsa1.0_01713.1_g00007.1, Rsa1.0_01729.1_g00005.1, Rsa1.0_01729.1_g00007.1, Rsa1.0_01746.1_g00003.1, Rsa1.0_01760.1_g00006.1, Rsa1.0_01778.1_g00005.1, Rsa1.0_01792.1_g00001.1, Rsa1.0_01803.1_g00016.1, Rsa1.0_01831.1_g00004.1, Rsa1.0_01839.1_g00001.1, Rsa1.0_01843.1_g00001.1, Rsa1.0_01846.1_g00006.1, Rsa1.0_01850.1_g00002.1, Rsa1.0_01850.1_g00003.1, Rsa1.0_01854.1_g00003.1, Rsa1.0_01879.1_g00004.1, Rsa1.0_01882.1_g00005.1, Rsa1.0_01883.1_g00002.1, Rsa1.0_01899.1_g00003.1,
Rsa1.0_01920.1_g00001.1, Rsa1.0_01923.1_g00013.1, Rsa1.0_01934.1_g00007.1, Rsa1.0_01944.1_g00006.1, Rsa1.0_01944.1_g00007.1, Rsa1.0_01945.1_g00001.1, Rsa1.0_01960.1_g00002.1, Rsa1.0_01964.1_g00010.1, Rsa1.0_01965.1_g00007.1, Rsa1.0_01983.1_g00002.1, Rsa1.0_02020.1_g00014.1, Rsa1.0_02034.1_g00006.1, Rsa1.0_02060.1_g00002.1, Rsa1.0_02063.1_g00003.1, Rsa1.0_02076.1_g00008.1, Rsa1.0_02082.1_g00002.1, Rsa1.0_02087.1_g00005.1, Rsa1.0_02107.1_g00007.1, Rsa1.0_02123.1_g00007.1, Rsa1.0_02168.1_g00001.1, Rsa1.0_02178.1_g00009.1, Rsa1.0_02209.1_g00005.1, Rsa1.0_02220.1_g00004.1, Rsa1.0_02220.1_g00005.1, Rsa1.0_02241.1_g00002.1,
Rsa1.0_02253.1_g00009.1, Rsa1.0_02272.1_g00005.1, Rsa1.0_02274.1_g00003.1, Rsa1.0_02295.1_g00005.1, Rsa1.0_02319.1_g00006.1, Rsa1.0_02333.1_g00004.1, Rsa1.0_02359.1_g00006.1, Rsa1.0_02366.1_g00001.1, Rsa1.0_02381.1_g00004.1, Rsa1.0_02389.1_g00006.1, Rsa1.0_02412.1_g00002.1, Rsa1.0_02419.1_g00002.1, Rsa1.0_02419.1_g00003.1, Rsa1.0_02429.1_g00003.1, Rsa1.0_02432.1_g00001.1, Rsa1.0_02433.1_g00014.1, Rsa1.0_02496.1_g00002.1, Rsa1.0_02500.1_g00007.1, Rsa1.0_02504.1_g00004.1, Rsa1.0_02540.1_g00002.1, Rsa1.0_02546.1_g00002.1, Rsa1.0_02575.1_g00006.1, Rsa1.0_02605.1_g00006.1, Rsa1.0_02607.1_g00002.1, Rsa1.0_02607.1_g00006.1,
Rsa1.0_02644.1_g00004.1, Rsa1.0_02644.1_g00005.1, Rsa1.0_02663.1_g00016.1, Rsa1.0_02677.1_g00004.1, Rsa1.0_02767.1_g00004.1, Rsa1.0_02781.1_g00001.1, Rsa1.0_02798.1_g00003.1, Rsa1.0_02858.1_g00003.1, Rsa1.0_02870.1_g00004.1, Rsa1.0_02871.1_g00006.1, Rsa1.0_02879.1_g00003.1, Rsa1.0_02901.1_g00003.1, Rsa1.0_02909.1_g00004.1, Rsa1.0_02923.1_g00005.1, Rsa1.0_02924.1_g00004.1, Rsa1.0_02930.1_g00003.1, Rsa1.0_02972.1_g00006.1, Rsa1.0_02972.1_g00007.1, Rsa1.0_03005.1_g00006.1, Rsa1.0_03007.1_g00002.1, Rsa1.0_03011.1_g00005.1, Rsa1.0_03019.1_g00004.1, Rsa1.0_03029.1_g00003.1, Rsa1.0_03043.1_g00001.1, Rsa1.0_03060.1_g00001.1,
Rsa1.0_03070.1_g00004.1, Rsa1.0_03073.1_g00004.1, Rsa1.0_03100.1_g00004.1, Rsa1.0_03120.1_g00001.1, Rsa1.0_03132.1_g00002.1, Rsa1.0_03138.1_g00005.1, Rsa1.0_03166.1_g00004.1, Rsa1.0_03223.1_g00005.1, Rsa1.0_03228.1_g00001.1, Rsa1.0_03235.1_g00005.1, Rsa1.0_03272.1_g00004.1, Rsa1.0_03276.1_g00002.1, Rsa1.0_03282.1_g00001.1, Rsa1.0_03292.1_g00001.1, Rsa1.0_03293.1_g00004.1, Rsa1.0_03352.1_g00002.1, Rsa1.0_03354.1_g00002.1, Rsa1.0_03358.1_g00003.1, Rsa1.0_03415.1_g00005.1, Rsa1.0_03440.1_g00003.1, Rsa1.0_03498.1_g00006.1, Rsa1.0_03592.1_g00002.1, Rsa1.0_03592.1_g00005.1, Rsa1.0_03594.1_g00005.1, Rsa1.0_03607.1_g00003.1,
Rsa1.0_03627.1_g00002.1, Rsa1.0_03662.1_g00004.1, Rsa1.0_03678.1_g00002.1, Rsa1.0_03735.1_g00001.1, Rsa1.0_03763.1_g00002.1, Rsa1.0_03785.1_g00004.1, Rsa1.0_03785.1_g00005.1, Rsa1.0_03815.1_g00002.1, Rsa1.0_03817.1_g00003.1, Rsa1.0_03826.1_g00003.1, Rsa1.0_03852.1_g00001.1, Rsa1.0_03898.1_g00003.1, Rsa1.0_03916.1_g00002.1, Rsa1.0_03926.1_g00004.1, Rsa1.0_03926.1_g00005.1, Rsa1.0_03950.1_g00001.1, Rsa1.0_03966.1_g00001.1, Rsa1.0_03984.1_g00002.1, Rsa1.0_03984.1_g00003.1, Rsa1.0_03985.1_g00001.1, Rsa1.0_04022.1_g00001.1, Rsa1.0_04034.1_g00001.1, Rsa1.0_04057.1_g00002.1, Rsa1.0_04098.1_g00003.1, Rsa1.0_04152.1_g00002.1,
Rsa1.0_04153.1_g00004.1, Rsa1.0_04159.1_g00001.1, Rsa1.0_04161.1_g00003.1, Rsa1.0_04220.1_g00003.1, Rsa1.0_04242.1_g00004.1, Rsa1.0_04249.1_g00002.1, Rsa1.0_04249.1_g00003.1, Rsa1.0_04258.1_g00003.1, Rsa1.0_04275.1_g00004.1, Rsa1.0_04281.1_g00004.1, Rsa1.0_04297.1_g00002.1, Rsa1.0_04300.1_g00001.1, Rsa1.0_04300.1_g00003.1, Rsa1.0_04389.1_g00001.1, Rsa1.0_04392.1_g00004.1, Rsa1.0_04510.1_g00001.1, Rsa1.0_04516.1_g00001.1, Rsa1.0_04545.1_g00001.1, Rsa1.0_04552.1_g00005.1, Rsa1.0_04606.1_g00001.1, Rsa1.0_04632.1_g00003.1, Rsa1.0_04649.1_g00004.1, Rsa1.0_04662.1_g00004.1, Rsa1.0_04668.1_g00001.1, Rsa1.0_04714.1_g00004.1,
Rsa1.0_04787.1_g00004.1, Rsa1.0_04857.1_g00001.1, Rsa1.0_04859.1_g00002.1, Rsa1.0_04859.1_g00003.1, Rsa1.0_04888.1_g00001.1, Rsa1.0_04894.1_g00003.1, Rsa1.0_04894.1_g00004.1, Rsa1.0_04944.1_g00002.1, Rsa1.0_04968.1_g00004.1, Rsa1.0_04984.1_g00004.1, Rsa1.0_05041.1_g00001.1, Rsa1.0_05173.1_g00003.1, Rsa1.0_05175.1_g00002.1, Rsa1.0_05183.1_g00001.1, Rsa1.0_05206.1_g00003.1, Rsa1.0_05217.1_g00002.1, Rsa1.0_05219.1_g00001.1, Rsa1.0_05267.1_g00002.1, Rsa1.0_05269.1_g00001.1, Rsa1.0_05391.1_g00003.1, Rsa1.0_05399.1_g00001.1, Rsa1.0_05454.1_g00002.1, Rsa1.0_05557.1_g00003.1, Rsa1.0_05609.1_g00001.1, Rsa1.0_05630.1_g00002.1,
Rsa1.0_05680.1_g00001.1, Rsa1.0_05696.1_g00002.1, Rsa1.0_05703.1_g00001.1, Rsa1.0_05746.1_g00002.1, Rsa1.0_05779.1_g00003.1, Rsa1.0_05947.1_g00003.1, Rsa1.0_05947.1_g00004.1, Rsa1.0_05951.1_g00003.1, Rsa1.0_05982.1_g00002.1, Rsa1.0_05984.1_g00002.1, Rsa1.0_06021.1_g00002.1, Rsa1.0_06041.1_g00002.1, Rsa1.0_06062.1_g00002.1, Rsa1.0_06168.1_g00002.1, Rsa1.0_06175.1_g00001.1, Rsa1.0_06192.1_g00001.1, Rsa1.0_06319.1_g00001.1, Rsa1.0_06358.1_g00004.1, Rsa1.0_06366.1_g00001.1, Rsa1.0_06376.1_g00002.1, Rsa1.0_06390.1_g00001.1, Rsa1.0_06471.1_g00002.1, Rsa1.0_06488.1_g00001.1, Rsa1.0_06488.1_g00002.1, Rsa1.0_06553.1_g00002.1,
Rsa1.0_06599.1_g00001.1, Rsa1.0_06617.1_g00001.1, Rsa1.0_06634.1_g00001.1, Rsa1.0_06681.1_g00002.1, Rsa1.0_06681.1_g00003.1, Rsa1.0_06765.1_g00001.1, Rsa1.0_06818.1_g00001.1, Rsa1.0_06819.1_g00003.1, Rsa1.0_06841.1_g00003.1, Rsa1.0_06990.1_g00003.1, Rsa1.0_07996.1_g00002.1

Regulon: Rsa1.0_05505.1_g00001.1 targets
